Organism: Maribrevibacterium harenarium. Proteins placed by automatic annotation (unreviewed entries).

Member: dTDP-4-dehydrorhamnose 3,5-epimerase (EC 5.1.3.13). Genes: rfbC (FJM67_04920, A0A501WX78)
  dTDP-4-dehydro-6-deoxy-alpha-D-glucose = dTDP-4-dehydro-beta-L-rhamnose [RHEA:16969]
Member: dTDP-4-dehydrorhamnose reductase (EC 1.1.1.133). Genes: rfbD (FJM67_04925, A0A501X067), FJM67_03185 (A0A501X2I9)
  dTDP-beta-L-rhamnose + NADP(+) = dTDP-4-dehydro-beta-L-rhamnose + NADPH + H(+) [RHEA:21796]

Pathway: dTDP-L-rhamnose biosynthesis (carbohydrate biosynthesis) in Maribrevibacterium harenarium.
